Organism: Lacibacter sediminis S13-6-22, genome GCF_014168535.1 (Bacteroidota); 3 of 7 orthologous groups of one pathway present.

- Dcd, dCTP deaminase (COG0717; EC 3.5.4.13): H4075_RS04830 (WP_182804670.1, 178 aa)
- Dut, dUTP pyrophosphatase (dUTPase) (COG0756; EC 3.6.1.23): H4075_RS02865 (WP_220494950.1, 147 aa)
- ThyA, Thymidylate synthase (COG0207; EC 2.1.1.45): H4075_RS07445 (WP_182805561.1, 264 aa)
Not found in this genome: NrdD (COG1328), Dut2 (COG4508), ThyX (COG1351), Tmk (COG0125)

Pathway or system: Thymidylate biosynthesis.
